Organism: Prunella himalayana. Proteins placed by automatic annotation (unreviewed entries).

Sub-pathway: L-serine from 3-phospho-D-glycerate
Step 2 of 3: phosphoserine transaminase (EC 2.6.1.52). Genes: Psat1 (PRUHIM_R03359, A0A7K5QBV7)
  O-phospho-L-serine + 2-oxoglutarate = 3-phosphooxypyruvate + L-glutamate [RHEA:14329]
Step 3 of 3: phosphoserine phosphatase (EC 3.1.3.3). Genes: Psph (PRUHIM_R09561, A0A7K5R0W9)
  O-phospho-L-serine + H2O = L-serine + phosphate [RHEA:21208]
  O-phospho-D-serine + H2O = D-serine + phosphate [RHEA:24873]

Pathway: L-serine biosynthesis (amino-acid biosynthesis) in Prunella himalayana.
